Two-component system - Roseateles amylovorans
KEGG pathway roi02020
Organism: Roseateles amylovorans (Prokaryotes > Bacteria > Betaproteobacteria > Roseateles)
Projected from a reference pathway through KEGG orthologs, so not all of it need apply to this organism.
Only part of this genome's gene assignments is listed here.
Class: Environmental Information Processing > Signal transduction

[Interactions and regulation (reference wiring, genes placed by orthology)]
- Orthophosphate is linked to phoR (relation type not given).
- phoR activates phoB by phosphorylation.
- phoB induces expression of N4261_23265 [ALP].
- Potassium cation is linked to N4261_08875 [envZ] (relation type not given).
- N4261_08875 [envZ] activates ompR by phosphorylation.
- creC activates creB by phosphorylation.
- Potassium cation activates N4261_11755 [kdpD].
- N4261_11755 [kdpD] activates kdpE by phosphorylation.
- kdpE induces expression of kdpA, kdpB and kdpC.
- Nitrogen is linked to glnL and N4261_24385 [ntrY] (relation type not given).
- glnL activates ntrC by phosphorylation.
- N4261_22610 [pilS] activates the complex of N4261_22605 [pilR] + N4261_24835 [rpoN] by phosphorylation.
- N4261_25305 [glrK] activates N4261_24835 [rpoN] by phosphorylation.
- The complex of N4261_03810 [cheA] group (N4261_03810 [cheA], N4261_07725 [cheA], N4261_17240 [cheA], N4261_20435 [cheA]) + N4261_10475 [mcp]/N4261_13225 [mcp] activates cheB/N4261_18290 [cheB] by phosphorylation.
- cheB/N4261_18290 [cheB] inhibits N4261_10475 [mcp]/N4261_13225 [mcp] by demethylation.
- N4261_12125 [cheR] group (N4261_12125 [cheR], N4261_17230 [cheR], N4261_18280 [cheR], N4261_20420 [cheR]) activates N4261_10475 [mcp]/N4261_13225 [mcp] by methylation.
- Succinate/Fumarate is linked to N4261_24555 [dctS] (relation type not given).

[Genes]
- N4261_08750: cbb3-type cytochrome c oxidase subunit I [K00404; EC 7.1.1.9]
- ccoN (N4261_09280): cytochrome-c oxidase, cbb3-type subunit I [K00404; EC 7.1.1.9]
- ccoO (N4261_09285): cytochrome-c oxidase, cbb3-type subunit II [K00405]
- ccoP (N4261_09295): cytochrome c oxidase cbb3-type subunit III [K00406]
- petA (N4261_07485): ubiquinol-cytochrome c reductase iron-sulfur subunit [K00411; EC 7.1.1.8]
- N4261_12125: protein-glutamate O-methyltransferase CheR [K00575; EC 2.1.1.80]
- N4261_17230: protein-glutamate O-methyltransferase CheR [K00575; EC 2.1.1.80]
- N4261_18280: chemotaxis protein CheR [K00575; EC 2.1.1.80]
- N4261_20420: protein-glutamate O-methyltransferase CheR [K00575; EC 2.1.1.80]
- N4261_04825: acetyl-CoA C-acyltransferase [K00626; EC 2.3.1.9]
- N4261_19595: acetyl-CoA C-acyltransferase [K00626; EC 2.3.1.9]
- N4261_19910: acetyl-CoA C-acetyltransferase [K00626; EC 2.3.1.9]
- N4261_15595: [protein-PII] uridylyltransferase [K00990; EC 2.7.7.59]
- N4261_23265: alkaline phosphatase [K01077; EC 3.1.3.1]
- N4261_09500: alkaline phosphatase D family protein [K01113; EC 3.1.3.1]
- N4261_12805: glycoside hydrolase family 9 protein [K01179; EC 3.2.1.4]
- N4261_12980: carbohydrate-binding protein [K01179; EC 3.2.1.4]
- N4261_13030: cellulase family glycosylhydrolase [K01179; EC 3.2.1.4]
- N4261_13115: glycoside hydrolase family 6 protein [K01179; EC 3.2.1.4]
- N4261_23530: glycoside hydrolase family 9 protein [K01179; EC 3.2.1.4]
- kdpA (N4261_11735): potassium-transporting ATPase potassium-binding subunit [K01546]
- kdpB (N4261_11740): potassium-transporting ATPase subunit KdpB [K01547; EC 7.2.2.6]
- kdpC (N4261_11745): potassium-transporting ATPase KdpC subunit [K01548]
- N4261_10070: aldolase\/citrate lyase family protein [K01644; EC 4.1.3.34]
- wecB (N4261_06165): UDP-N-acetylglucosamine 2-epimerase (non-hydrolyzing) [K01791; EC 5.1.3.14]
- pstS (N4261_15395): phosphate transport system substrate-binding protein [K02040]
- N4261_22225: COX15\/CtaA family protein [K02259; EC 1.17.99.9]
- dnaA (N4261_00005): chromosomal replication initiator protein [K02313]
- flgM (N4261_08170): negative regulator of flagellin synthesis FlgM [K02398]
- flgM (N4261_17900): negative regulator of flagellin synthesis FlgM [K02398]
- flhC (N4261_07900): flagellar transcriptional activator FlhC [K02402]
- flhC (N4261_07915): flagellar transcriptional activator FlhC [K02402]
- flhD (N4261_07895): flagellar transcriptional activator FlhD [K02403]
- flhD (N4261_07910): flagellar transcriptional activator FlhD [K02403]
- motA (N4261_07925): chemotaxis protein MotA [K02556]
- motA (N4261_17910): chemotaxis protein MotA [K02556]
- N4261_22605: sigma-54 dependent transcriptional regulator [K02667]
- N4261_22610: ATP-binding protein [K02668; EC 2.7.13.3]
- N4261_24835: RNA polymerase factor sigma-54 [K03092]
- N4261_10475: methyl-accepting chemotaxis protein [K03406]
- N4261_13225: methyl-accepting chemotaxis protein [K03406]
- N4261_03810: ATP-binding protein [K03407; EC 2.7.13.3]
- N4261_07725: chemotaxis protein CheW [K03407; EC 2.7.13.3]
- N4261_17240: chemotaxis protein CheA [K03407; EC 2.7.13.3]
- N4261_20435: response regulator [K03407; EC 2.7.13.3]
- cheB (N4261_17220): chemotaxis-specific protein-glutamate methyltransferase CheB [K03412; EC 3.1.1.61, 3.5.1.44]
- N4261_18290: chemotaxis response regulator protein-glutamate methylesterase [K03412; EC 3.1.1.61, 3.5.1.44]
- cheB (N4261_20440): chemotaxis-specific protein-glutamate methyltransferase CheB [K03412; EC 3.1.1.61, 3.5.1.44]
- N4261_17490: Do family serine endopeptidase [K04771; EC 3.4.21.107]
- N4261_21885: DegQ family serine endoprotease [K04771; EC 3.4.21.107]
- N4261_20045: hydroxyisourate hydrolase [K07127; EC 3.5.2.17]
- msrP (N4261_05455): methionine sulfoxide reductase catalytic subunit [K07147; EC 1.8.-.-]
- N4261_22375: fimbria/pilus periplasmic chaperone [K07346]
- phoR (N4261_15365): phosphate regulon sensor histidine kinase PhoR [K07636; EC 2.7.13.3]
- N4261_08875: ATP-binding protein [K07638; EC 2.7.13.3]
- creC (N4261_25905): two-component system sensor histidine kinase CreC [K07641; EC 2.7.13.3]
- N4261_17810: ATP-binding protein [K07642; EC 2.7.13.3]
- N4261_11755: DUF4118 domain-containing protein [K07646; EC 2.7.13.3]
- phoB (N4261_15370): two-component system, OmpR family, phosphate regulon response regulator PhoB [K07657]
- ompR (N4261_08880): two-component system, OmpR family, phosphate regulon response regulator OmpR [K07659]
- creB (N4261_25910): two-component system, OmpR family, catabolic regulation response regulator CreB [K07663]
- kdpE (N4261_11760): two-component system, OmpR family, KDP operon response regulator KdpE [K07667]
- glnL (N4261_19830): nitrogen regulation protein NR(II) [K07708; EC 2.7.13.3]
- N4261_25305: ATP-binding protein [K07711; EC 2.7.13.3]
- ntrC (N4261_19825): two-component system, NtrC family, nitrogen regulation response regulator GlnG [K07712]
- N4261_18605: tripartite tricarboxylate transporter permease [K07793]
- N4261_01675: M15 family metallopeptidase [K08641; EC 3.4.13.22]
- pufA (N4261_01235): light-harvesting complex 1 alpha chain [K08926]
- pufB (N4261_01225): light-harvesting complex 1 beta chain [K08927]
- pufL (N4261_01240): photosynthetic reaction center L subunit [K08928]
- pufM (N4261_01245): photosynthetic reaction center M subunit [K08929]
- N4261_00605: ATP-binding cassette domain-containing protein [K09697; EC 7.2.2.4]
- N4261_20345: amino acid ABC transporter ATP-binding protein [K10004; EC 7.4.2.1]
- N4261_10940: ATP-binding protein [K11354; EC 2.7.13.3]
- N4261_17575: TRAP transporter large permease subunit [K11690]
- N4261_24555: ATP-binding protein [K11711; EC 2.7.13.3]
- N4261_24385: ATP-binding protein [K13598; EC 2.7.13.3]
- puhA (N4261_01065): photosynthetic reaction center H subunit [K13991]
- N4261_20470: ATP-binding protein [K15011; EC 2.7.13.3]
- N4261_02790: low molecular weight phosphotyrosine protein phosphatase [K25307; EC 3.1.3.48]
- N4261_14800: low molecular weight phosphotyrosine protein phosphatase [K25307; EC 3.1.3.48]
